Organism: Chlorocebus sabaeus
Source: Rat Genome Database Pathway Ontology annotations
Evidence codes: ISO sequence orthology

Genes annotated directly (3):
- AGT (angiotensinogen): ISO from SMPDB
- REN (renin): ISO from SMPDB
- AGTR1 (angiotensin II receptor type 1): ISO from SMPDB

Pathway: olmesartan pharmacodynamics pathway
The pathway of olmesartan-target interaction and of the biochemical or physiological responses to drug. The drug is an antagonist of the angiotensin II receptor type 1. Genetic variations can cause differences in the response of the organism to the drug.
Identifier: PW:0001909
Parent terms: is a olmesartan drug pathway
